L-leucine degradation in Oreochromis niloticus

Class: Amino-acid degradation. Proteins placed by automatic annotation (unreviewed entries).

Sub-pathway: (S)-3-hydroxy-3-methylglutaryl-CoA from 3-isovaleryl-CoA
Step 1 of 3: isovaleryl-CoA dehydrogenase (EC 1.3.8.4); short-chain acyl-CoA dehydrogenase (EC 1.3.8.1). Genes: ivd (A0A669E670)
  3-methylbutanoyl-CoA + oxidized [electron-transfer flavoprotein] + H(+) = 3-methylbut-2-enoyl-CoA + reduced [electron-transfer flavoprotein] [RHEA:12276]
  pentanoyl-CoA + oxidized [electron-transfer flavoprotein] + H(+) = (2E)-pentenoyl-CoA + reduced [electron-transfer flavoprotein] [RHEA:43456]
  hexanoyl-CoA + oxidized [electron-transfer flavoprotein] + H(+) = (2E)-hexenoyl-CoA + reduced [electron-transfer flavoprotein] [RHEA:43464]
  butanoyl-CoA + oxidized [electron-transfer flavoprotein] + H(+) = (2E)-butenoyl-CoA + reduced [electron-transfer flavoprotein] [RHEA:24004]
Step 1 of 3: isovaleryl-CoA dehydrogenase (EC 1.3.8.4); short-chain acyl-CoA dehydrogenase (EC 1.3.8.1). Genes: ivd (I3KW23)
  3-methylbutanoyl-CoA + oxidized [electron-transfer flavoprotein] + H(+) = 3-methylbut-2-enoyl-CoA + reduced [electron-transfer flavoprotein] [RHEA:12276]
  hexanoyl-CoA + oxidized [electron-transfer flavoprotein] + H(+) = (2E)-hexenoyl-CoA + reduced [electron-transfer flavoprotein] [RHEA:43464]
  butanoyl-CoA + oxidized [electron-transfer flavoprotein] + H(+) = (2E)-butenoyl-CoA + reduced [electron-transfer flavoprotein] [RHEA:24004]
  pentanoyl-CoA + oxidized [electron-transfer flavoprotein] + H(+) = (2E)-pentenoyl-CoA + reduced [electron-transfer flavoprotein] [RHEA:43456]
Step 1 of 3: isovaleryl-CoA dehydrogenase (EC 1.3.8.4); short-chain acyl-CoA dehydrogenase (EC 1.3.8.1). Genes: ivd (A0A669CVG8)
  3-methylbutanoyl-CoA + oxidized [electron-transfer flavoprotein] + H(+) = 3-methylbut-2-enoyl-CoA + reduced [electron-transfer flavoprotein] [RHEA:12276]
  hexanoyl-CoA + oxidized [electron-transfer flavoprotein] + H(+) = (2E)-hexenoyl-CoA + reduced [electron-transfer flavoprotein] [RHEA:43464]
  pentanoyl-CoA + oxidized [electron-transfer flavoprotein] + H(+) = (2E)-pentenoyl-CoA + reduced [electron-transfer flavoprotein] [RHEA:43456]
  butanoyl-CoA + oxidized [electron-transfer flavoprotein] + H(+) = (2E)-butenoyl-CoA + reduced [electron-transfer flavoprotein] [RHEA:24004]
Step 2 of 3: methylcrotonoyl-CoA carboxylase (EC 6.4.1.4). Genes: si:ch211-198n5.11 (I3J7A2), tmem8b (I3KJX9)
  3-methylbut-2-enoyl-CoA + hydrogencarbonate + ATP = 3-methyl-(2E)-glutaconyl-CoA + ADP + phosphate + H(+) [RHEA:13589]
